# Inositol phosphate metabolism - Aromatoleum bremense
KEGG pathway abre00562
Organism: Aromatoleum bremense (Prokaryotes > Bacteria > Betaproteobacteria > Aromatoleum)
Genes are placed on KEGG's reference pathway by orthology. The organism may not use every step.
Class: Metabolism > Carbohydrate metabolism

## Reactions
1D-myo-Inositol 3-phosphate => myo-Inositol. 1D-myo-Inositol 3-phosphate + H2O <=> myo-Inositol + Orthophosphate (R01187, EC 3.1.3.25). Catalysed by myo-inositol-1(or 4)-monophosphatase: suhB1 (pbN1_09920), suhB2 (pbN1_39410).
Inositol 1-phosphate => myo-Inositol. Inositol 1-phosphate + H2O <=> myo-Inositol + Orthophosphate (R01185, EC 3.1.3.25). Catalysed by myo-inositol-1(or 4)-monophosphatase: suhB1, suhB2.
Glycerone phosphate => D-Glyceraldehyde 3-phosphate. D-Glyceraldehyde 3-phosphate <=> Glycerone phosphate (R01015, EC 5.3.1.1). Catalysed by triosephosphate isomerase (TIM): tpiA (pbN1_06770).
myo-Inositol 4-phosphate => myo-Inositol. myo-Inositol 4-phosphate + H2O <=> myo-Inositol + Orthophosphate (R01186, EC 3.1.3.25). Catalysed by myo-inositol-1(or 4)-monophosphatase: suhB1, suhB2.
